Organism: Puniceispirillum marinum (SeqCode). Proteins placed by automatic annotation (unreviewed entries).

Sub-pathway: D-glyceraldehyde 3-phosphate and beta-D-fructose 6-phosphate from D-ribose 5-phosphate and D-xylulose 5-phosphate (non-oxidative stage)
Step 2 of 3: transaldolase (EC 2.2.1.2). Genes: tal (SAR116_1839, D5BMN9)
  D-sedoheptulose 7-phosphate + D-glyceraldehyde 3-phosphate = D-erythrose 4-phosphate + beta-D-fructose 6-phosphate [RHEA:17053]

Sub-pathway: D-ribulose 5-phosphate from D-glucose 6-phosphate (oxidative stage)
Step 1 of 3: glucose-6-phosphate dehydrogenase (NADP(+)) (EC 1.1.1.49); glucose-6-phosphate dehydrogenase [NAD(P)(+)] (EC 1.1.1.363). Genes: zwf (SAR116_1986, D5BN36)
  D-glucose 6-phosphate + NADP(+) = 6-phospho-D-glucono-1,5-lactone + NADPH + H(+) [RHEA:15841]
Step 2 of 3: 6-phosphogluconolactonase (EC 3.1.1.31). Genes: pgl (SAR116_1987, D5BN37)
  6-phospho-D-glucono-1,5-lactone + H2O = 6-phospho-D-gluconate + H(+) [RHEA:12556]

Pathway: pentose phosphate pathway (carbohydrate degradation) in Puniceispirillum marinum (SeqCode).
